Limnoglobus roseus PX52
=======================

Carbohydrate-active enzymes of this genome, by CAZy family (locus or protein name [GenBank protein]).
Taxonomy ID: 2598579
Lineage: cellular organisms; Bacteria; Pseudomonadati; PVC group; Planctomycetota; Planctomycetia; Gemmatales; Gemmataceae; Limnoglobus
Glycoside Hydrolases (GH) in 48 proteins; GlycosylTransferases (GT) in 95 proteins; Polysaccharide Lyases (PL) in 4 proteins; Carbohydrate Esterases (CE) in 11 proteins; Carbohydrate-Binding Modules (CBM) in 15 proteins

GH2
  PX52LOC_04289 [QEL17306.1]
  PX52LOC_03356 [QEL16403.1]
GH5
  PX52LOC_03185 [QEL16245.1]
GH10
  PX52LOC_07085 [QEL20001.1]
GH13
  PX52LOC_03575 (TreY) [QEL16615.1]
  PX52LOC_06828 (TreS) [QEL19749.1]
GH15
  PX52LOC_01913 [QEL15008.1]
GH16
  PX52LOC_05018 [QEL18004.1]
GH31
  PX52LOC_00510 [QEL13652.1]
GH33
  PX52LOC_00021 [QEL13168.1]
  PX52LOC_04970 [QEL17956.1]
  PX52LOC_01303 [QEL14415.1]
  PX52LOC_01811 [QEL14910.1]
GH39
  PX52LOC_08045 (Xynb_2) [QEL20922.1]
  PX52LOC_03211 [QEL16270.1]
GH43
  PX52LOC_01880 [QEL14975.1]
GH43+CBM35
  PX52LOC_06319 [QEL19257.1]
GH77
  PX52LOC_05085 (MalQ) [QEL18071.1]
GH108
  PX52LOC_06417 [QEL19348.1]
GH127
  PX52LOC_04962 (Hypba1) [QEL17948.1]
GH127+GH51
  PX52LOC_01987 [QEL15079.1]
GH133
  PX52LOC_06827 [QEL19748.1]
GH140
  PX52LOC_06831 [QEL19752.1]
GH165
  PX52LOC_04629 [QEL17631.1]
  PX52LOC_07745 (fragment) [QEL20639.1]
  PX52LOC_03381 (fragment) [QEL16427.1]
GH171
  PX52LOC_00689 [QEL13831.1]
  PX52LOC_01328 [QEL14440.1]
GH177
  PX52LOC_05497 [QEL18472.1]
  PX52LOC_06607 [QEL19532.1]
GH195
  PX52LOC_07210 [QEL20122.1]
GHnc
  PX52LOC_06413 [QEL19344.1]
  PX52LOC_05215 [QEL18201.1]
  PX52LOC_06692 [QEL19616.1]
  PX52LOC_02955 (Xynb_1) [QEL16017.1]
  PX52LOC_06780 [QEL19701.1]
  PX52LOC_07887 [QEL20771.1]
GT1
  PX52LOC_01475 [QEL14585.1]
  PX52LOC_02053 [QEL15143.1]
GT2
  PX52LOC_00784 [QEL13924.1]
  PX52LOC_01946 [QEL15040.1]
  PX52LOC_08154 [QEL21025.1]
  PX52LOC_08153 [QEL21024.1]
  PX52LOC_04150 [QEL17168.1]
  PX52LOC_06089 [QEL19035.1]
  PX52LOC_05159 [QEL18145.1]
  PX52LOC_02672 [QEL15737.1]
  PX52LOC_05484 [QEL18459.1]
  PX52LOC_00103 [QEL13249.1]
  PX52LOC_02216 [QEL15301.1]
  PX52LOC_07270 [QEL20182.1]
  PX52LOC_02488 [QEL15563.1]
  PX52LOC_08152 [QEL21023.1]
  PX52LOC_05160 [QEL18146.1]
  PX52LOC_05402 [QEL18379.1]
  PX52LOC_03048 [QEL16109.1]
  PX52LOC_04468 [QEL17479.1]
  PX52LOC_05149 [QEL18135.1]
  PX52LOC_00002 [QEL13150.1]
  PX52LOC_02218 [QEL15303.1]
  PX52LOC_02487 [QEL15562.1]
  PX52LOC_02643 [QEL15708.1]
  PX52LOC_05400 [QEL18377.1]
  PX52LOC_01155 [QEL14283.1]
  PX52LOC_02489 [QEL15564.1]
  PX52LOC_00430 [QEL13572.1]
  PX52LOC_00357 [QEL13500.1]
  PX52LOC_02477 [QEL15552.1]
  PX52LOC_02479 [QEL15554.1]
  PX52LOC_01925 [QEL15020.1]
  PX52LOC_02478 [QEL15553.1]
  PX52LOC_01464 [QEL14574.1]
  PX52LOC_02490 [QEL15565.1]
  PX52LOC_05393 [QEL18370.1]
  PX52LOC_05051 [QEL18037.1]
  PX52LOC_05861 [QEL18821.1]
  PX52LOC_04932 [QEL17920.1]
  PX52LOC_02342 [QEL15423.1]
  PX52LOC_05403 [QEL18380.1]
  PX52LOC_02354 [QEL15435.1]
GT2+GT2
  PX52LOC_07441 [QEL20348.1]
GT2+GT4
  PX52LOC_04115 [QEL17134.1]
  PX52LOC_05866 [QEL18826.1]
  PX52LOC_01329 [QEL14441.1]
GT4
  PX52LOC_02491 [QEL15566.1]
  PX52LOC_05865 [QEL18825.1]
  PX52LOC_05296 [QEL18278.1]
  PX52LOC_01808 [QEL14907.1]
  PX52LOC_02350 [QEL15431.1]
  PX52LOC_06042 [QEL18992.1]
  PX52LOC_01442 [QEL14552.1]
  PX52LOC_05694 [QEL18660.1]
  PX52LOC_03463 [QEL16504.1]
  PX52LOC_02232 [QEL15317.1]
  PX52LOC_02492 [QEL15567.1]
  PX52LOC_02480 [QEL15555.1]
  PX52LOC_03941 [QEL16965.1]
  PX52LOC_04197 [QEL17214.1]
  PX52LOC_00203 [QEL13349.1]
  PX52LOC_04116 [QEL17135.1]
  PX52LOC_07364 [QEL20272.1]
  PX52LOC_02231 [QEL15316.1]
  PX52LOC_05995 [QEL18945.1]
  PX52LOC_04196 [QEL17213.1]
  PX52LOC_03140 [QEL16200.1]
  PX52LOC_02353 [QEL15434.1]
  PX52LOC_05297 (fragment) [QEL18279.1]
  PX52LOC_00104 [QEL13250.1]
  PX52LOC_04466 (Smc_4) [QEL17477.1]
  PX52LOC_07425 (fragment) [QEL20332.1]
GT5
  PX52LOC_00407 [QEL13549.1]
GT9
  PX52LOC_01439 [QEL14549.1]
  PX52LOC_00607 [QEL13749.1]
GT19
  PX52LOC_05077 (LpxB) [QEL18063.1]
GT20
  PX52LOC_04754 [QEL17750.1]
GT25
  PX52LOC_03520 [QEL16560.1]
GT30
  PX52LOC_02723 [QEL15787.1]
GT35
  PX52LOC_03704 (fragment) [QEL16738.1]
  PX52LOC_07089 [QEL20005.1]
GT41
  PX52LOC_06836 [QEL19757.1]
GT83
  PX52LOC_02668 (fragment) [QEL15733.1]
GT84+GH189+GH94
  PX52LOC_06452 [QEL19381.1]
GT121
  PX52LOC_02464 [QEL15539.1]
GTnc
  PX52LOC_01804 [QEL14903.1]
  PX52LOC_01294 [QEL14406.1]
  PX52LOC_01389 [QEL14499.1]
  PX52LOC_05968 [QEL18918.1]
GTnc+GT4
  PX52LOC_05401 [QEL18378.1]
PL1
  PX52LOC_04964 [QEL17950.1]
  PX52LOC_04966 [QEL17952.1]
PL10
  PX52LOC_02870 [QEL15934.1]
PL11
  PX52LOC_02701 [QEL15766.1]
CE6+GH43
  PX52LOC_07906 (Axe1-6A) [QEL20790.1]
CE9
  PX52LOC_05474 [QEL18449.1]
  PX52LOC_02264 [QEL15349.1]
CE11
  PX52LOC_07173 (fragment) [QEL20085.1]
CE12
  PX52LOC_02700 [QEL15765.1]
CE12+CE12
  PX52LOC_03355 [QEL16402.1]
CE14
  PX52LOC_03230 [QEL16289.1]
CE15
  PX52LOC_07342 [QEL20250.1]
  PX52LOC_00081 [QEL13227.1]
CE19
  PX52LOC_05876 [QEL18836.1]
CE20
  PX52LOC_07371 [QEL20279.1]
CBM2+CBM2+GH18
  PX52LOC_05606 [QEL18574.1]
CBM13
  PX52LOC_06747 [QEL19668.1]
CBM38
  PX52LOC_03038 [QEL16099.1]
CBM38+GH32
  PX52LOC_05985 [QEL18935.1]
  PX52LOC_04107 [QEL17126.1]
CBM48+GH13
  PX52LOC_01078 [QEL14208.1]
  PX52LOC_06826 [QEL19747.1]
  PX52LOC_06830 [QEL19751.1]
CBM50
  PX52LOC_06812 [QEL19733.1]
CBM51
  PX52LOC_04332 [QEL17349.1]
  PX52LOC_00892 [QEL14030.1]
CBMnc
  PX52LOC_00518 [QEL13660.1]
  PX52LOC_02514 [QEL15585.1]
CBMnc+GH13
  PX52LOC_07120 [QEL20034.1]